Gut microbiome atlas model msp_1326: Pentose phosphate pathway
Organism: unclassified Mitsuokella (metagenomic species pangenome msp_1326)
10 reactions.
The model file names no subsystems; reactions are grouped by the subsystem or pathway that their identifiers have in BiGG, VMH, KEGG or MetaCyc, so a group may be only a fragment of its pathway.

1. ATP:D-ribose 5-phosphotransferase, EC 2.7.1.15
   ATP + D-Ribose -> ADP + ribose-5-phosphate  (cytosol)

2. ATP:D-ribose-5-phosphate pyrophosphotransferase, EC 2.7.6.1
   ATP + ribose-5-phosphate -> AMP + PRPP  (cytosol)

3. D-Ribose-5-phosphate ketol-isomerase, EC 5.3.1.6
   ribose-5-phosphate <-> D-Ribulose5-phosphate  (cytosol)

4. D-Ribulose-5-phosphate 3-epimerase, EC 5.1.3.1
   D-Ribulose5-phosphate <-> D-Xylulose5-phosphate  (cytosol)

5. D-Ribose 1,5-phosphomutase, EC 5.4.2.2, 5.4.2.7
   Ribose 1-phosphate <-> ribose-5-phosphate  (cytosol)

6. 2-Deoxy-D-ribose 1-phosphate 1,5-phosphomutase, EC 5.4.2.7
   deoxyribose-1-phosphate <-> deoxyribose-5-phosphate  (cytosol)

7. 2-Deoxy-D-ribose-5-phosphate acetaldehyde-lyase, EC 4.1.2.4
   deoxyribose-5-phosphate <-> Acetaldehyde + Glyceraldehyde3-phosphate  (cytosol)

8. Sedoheptulose-7-phosphate:D-glyceraldehyde-3-phosphate, EC 2.2.1.1
   Glyceraldehyde3-phosphate + Sedoheptulose7-phosphate -> ribose-5-phosphate + D-Xylulose5-phosphate  (cytosol)

9. Deoxyribokinase, EC 2.7.1.15
   ADP + deoxyribose-5-phosphate <-> ATP + Thyminose  (cytosol)

10. glycerate kinase, EC 2.7.1.31
   ATP + Glycerate -> ADP + 2-Phospho-D-glycerate  (cytosol)